Pathway: Biosynthesis of various plant secondary metabolites - Stratiformator vulcanicus
KEGG pathway svp00999
Organism: Stratiformator vulcanicus (Prokaryotes > Bacteria > Planctomycetota > Stratiformator)
The steps and any description are KEGG's general ones. This genome's genes are matched to them by orthology.
Only part of this genome's gene assignments is listed here.
Class: Metabolism > Biosynthesis of other secondary metabolites

Reactions:
L-Methionine => S-Adenosyl-L-methionine. Orthophosphate + Diphosphate + S-Adenosyl-L-methionine <=> ATP + L-Methionine + H2O (R00177, EC 2.5.1.6). Catalysed by S-adenosylmethionine synthetase: metK (Pan189_38940).
